Organism: Callithrix jacchus

Ligands in cell-cell communication lists:
PNOC: listed by ConnectomeDB2025; inferred from the human pair; PMID 10369464, 10692489, 11097863, 12070757, 12967935, 22827708, 7481766, 8849681

Receptor: OPRL1